DUMP biosynthesis in Pampusana beccarii

Class: Pyrimidine metabolism. Proteins placed by automatic annotation (unreviewed entries).

Sub-pathway: dUMP from dCTP (dUTP route)
Step 2 of 2: dUTP diphosphatase (EC 3.6.1.23). Genes: Dut (ALOBEC_R03381, A0A7L4FAW7)
  dUTP + H2O = dUMP + diphosphate + H(+) [RHEA:10248]
